Organism: Elaeis guineensis
Source: MapMan bin assignment (PLAZA 5.0)

Genes assigned to this bin (2):
- p5.00_sc00018_p0240
- p5.00_sc00117_p0007

MapMan bin: Vesicle trafficking > post-Golgi trafficking > vesicle tethering > RAB-GTPase membrane association > RAB-GTPase geranylgeranyltransferase (RGT) complex > subunit alpha
Identifier: 22.3.4.4.1.1
Parent bin: Vesicle trafficking > post-Golgi trafficking > vesicle tethering > RAB-GTPase membrane association > RAB-GTPase geranylgeranyltransferase (RGT) complex
